# DNA replication - Gottfriedia acidiceleris
KEGG pathway gaj03030
Organism: Gottfriedia acidiceleris (Prokaryotes > Bacteria > Bacilli > Gottfriedia)
Projected from a reference pathway through KEGG orthologs, so not all of it need apply to this organism.
Class: Genetic Information Processing > Replication and repair

## Genes
MY490_10235: 3'-5' exonuclease [K02342; EC 2.7.7.7]
dnaE (MY490_04515): DNA polymerase III subunit alpha [K02337; EC 2.7.7.7]
MY490_14525: PolC-type DNA polymerase III [K03763; EC 2.7.7.7]
dnaX (MY490_00145): DNA polymerase III subunit gamma/tau [K02343; EC 2.7.7.7]
holB (MY490_00210): DNA polymerase III subunit delta' [K02341; EC 2.7.7.7]
holA (MY490_05830): DNA polymerase III subunit delta [K02340; EC 2.7.7.7]
dnaN (MY490_00010): DNA polymerase III subunit beta [K02338; EC 2.7.7.7]
dnaB (MY490_21925): replicative DNA helicase [K02314; EC 5.6.2.3]
dnaG (MY490_07330): DNA primase [K02316; EC 2.7.7.101]
MY490_09570: single-stranded DNA-binding protein [K03111]
ssb (MY490_21950): single-stranded DNA-binding protein [K03111]
MY490_09375: reverse transcriptase-like protein [K03469; EC 3.1.26.4]
MY490_09380: reverse transcriptase-like protein [K03469; EC 3.1.26.4]
MY490_14625: ribonuclease HII [K03470; EC 3.1.26.4]
rnhC (MY490_04780): ribonuclease HIII [K03471; EC 3.1.26.4]
polA (MY490_04600): DNA polymerase I [K02335; EC 2.7.7.7]
ligA (MY490_01690): NAD-dependent DNA ligase LigA [K01972; EC 6.5.1.2]
